One subsystem of 293424.17 (emmamglass/bacterialvaginosis_interactions), a genome-scale metabolic model of uncultured Gardnerella sp.: 3 reactions and 2 genes.
The model file names no subsystems; reactions are grouped by the subsystem or pathway that their identifiers have in BiGG, VMH, KEGG or MetaCyc, so a group may be only a fragment of its pathway.
The model names genes by KEGG entries, such as lagg:B0E33_10030. These are probably homologs, not this organism's own genes.

reaction | equation | compartment | EC | gene rule | PMID
nitrosobenzene:NADP+ oxidoreductase | Nitrobenzol + NADPH + H+ ⇌ Nitrosobenzene + H2O + NADP | cytosol | 1.7.1.- | ag:AAK26512 | -
hydroxylaminobenzene:NADP+ oxidoreductase | NADPH + H+ + Nitrosobenzene ⇌ N-Hydroxyarylamine + NADP | cytosol | 1.7.1.- | ag:AAK26512 | -
Acylamide aminohydrolase | Benzamide + H2O → Benzoate + NH3 | cytosol | 3.5.1.4 | lagg:B0E33_10030 | -

Genes: ag:AAK26512, lagg:B0E33_10030

Subsystem: Aminobenzoate degradation